L-histidine biosynthesis in Shimia haliotis

Class: Amino-acid biosynthesis. Proteins placed by automatic annotation (unreviewed entries).

Sub-pathway: L-histidine from 5-phospho-alpha-D-ribose 1-diphosphate
Step 1 of 9: ATP phosphoribosyltransferase (EC 2.4.2.17). Genes: SAMN04488036_103433 (A0A1I4DU34)
  1-(5-phospho-beta-D-ribosyl)-ATP + diphosphate = 5-phospho-alpha-D-ribose 1-diphosphate + ATP [RHEA:18473]
Step 2 of 9: phosphoribosyl-ATP diphosphatase (EC 3.6.1.31). Genes: hisE (SAMN04488036_101129, A0A1I4A2U4)
  1-(5-phospho-beta-D-ribosyl)-ATP + H2O = 1-(5-phospho-beta-D-ribosyl)-5'-AMP + diphosphate + H(+) [RHEA:22828]
Step 3 of 9: phosphoribosyl-AMP cyclohydrolase (EC 3.5.4.19); phosphoribosyl-ATP diphosphatase (EC 3.6.1.31). Genes: hisI (SAMN04488036_101865, A0A1I4B7L7)
  1-(5-phospho-beta-D-ribosyl)-5'-AMP + H2O = 1-(5-phospho-beta-D-ribosyl)-5-[(5-phospho-beta-D-ribosylamino)methylideneamino]imidazole-4-carboxamide [RHEA:20049]
  1-(5-phospho-beta-D-ribosyl)-ATP + H2O = 1-(5-phospho-beta-D-ribosyl)-5'-AMP + diphosphate + H(+) [RHEA:22828]
Step 4 of 9: 1-(5-phosphoribosyl)-5-[(5-phosphoribosylamino)methylideneamino]imidazole-4-carboxamide isomerase (EC 5.3.1.16). Genes: hisA (SAMN04488036_101133, A0A1I4A4D8)
  1-(5-phospho-beta-D-ribosyl)-5-[(5-phospho-beta-D-ribosylamino)methylideneamino]imidazole-4-carboxamide = 5-[(5-phospho-1-deoxy-D-ribulos-1-ylimino)methylamino]-1-(5-phospho-beta-D-ribosyl)imidazole-4-carboxamide [RHEA:15469]
Step 5 of 9: imidazole glycerol-phosphate synthase (EC 4.3.2.10). Genes: hisF (SAMN04488036_101130, A0A1I4A2K8)
  5-[(5-phospho-1-deoxy-D-ribulos-1-ylimino)methylamino]-1-(5-phospho-beta-D-ribosyl)imidazole-4-carboxamide + L-glutamine = D-erythro-1-(imidazol-4-yl)glycerol 3-phosphate + 5-amino-1-(5-phospho-beta-D-ribosyl)imidazole-4-carboxamide + L-glutamate + H(+) [RHEA:24793]
Step 5 of 9: imidazole glycerol-phosphate synthase (EC 4.3.2.10); glutaminase (EC 3.5.1.2). Genes: hisH (SAMN04488036_101149, A0A1I4A3U6)
  5-[(5-phospho-1-deoxy-D-ribulos-1-ylimino)methylamino]-1-(5-phospho-beta-D-ribosyl)imidazole-4-carboxamide + L-glutamine = D-erythro-1-(imidazol-4-yl)glycerol 3-phosphate + 5-amino-1-(5-phospho-beta-D-ribosyl)imidazole-4-carboxamide + L-glutamate + H(+) [RHEA:24793]
  L-glutamine + H2O = L-glutamate + NH4(+) [RHEA:15889]
Step 6 of 9: imidazoleglycerol-phosphate dehydratase (EC 4.2.1.19). Genes: hisB (SAMN04488036_101146, A0A1I4A3I9)
  D-erythro-1-(imidazol-4-yl)glycerol 3-phosphate = 3-(imidazol-4-yl)-2-oxopropyl phosphate + H2O [RHEA:11040]
Step 7 of 9: histidinol-phosphate transaminase (EC 2.6.1.9). Genes: hisC (SAMN04488036_11160, A0A1I4H636)
  L-histidinol phosphate + 2-oxoglutarate = 3-(imidazol-4-yl)-2-oxopropyl phosphate + L-glutamate [RHEA:23744]
Step 8 of 9: histidinol-phosphatase (EC 3.1.3.15). Genes: SAMN04488036_105235 (A0A1I4F5P9)
  L-histidinol phosphate + H2O = L-histidinol + phosphate [RHEA:14465]
Step 9 of 9: histidinol dehydrogenase (EC 1.1.1.23). Genes: hisD (SAMN04488036_103351, A0A1I4DPP4)
  L-histidinol + 2 NAD(+) + H2O = L-histidine + 2 NADH + 3 H(+) [RHEA:20641]
